# Protein modification > phosphorylation > TKL protein kinase superfamily > LRR-X protein kinase families

Organism: Solanum tuberosum
Source: MapMan bin assignment (PLAZA 5.0)

Protein modification > phosphorylation > TKL protein kinase superfamily > LRR-X protein kinase families > protein kinase (LRR-Xa) (6):
LOC102599851, PGSC0003DMG401029358, LOC102585976, LOC102591662, LOC102582671, LOC102599117

Protein modification > phosphorylation > TKL protein kinase superfamily > LRR-X protein kinase families > protein kinase (LRR-Xb) (11):
LOC102578294, LOC102581992, LOC102582476, LOC102587327, LOC102589645, LOC102593476, LOC102594357, LOC102598639, LOC102602831, LOC102604375, LOC102606232

Protein modification > phosphorylation > TKL protein kinase superfamily > LRR-X protein kinase families > protein kinase (LRR-Xc) (3):
- LOC102587933 (leucine-rich repeat receptor-like tyrosine-protein kinase PXC3)
- LOC102580410 (leucine-rich repeat receptor-like tyrosine-protein kinase PXC3)
- LOC102589131 (leucine-rich repeat receptor-like tyrosine-protein kinase PXC3)

Identifier: 18.4.1.10
Parent bin: Protein modification > phosphorylation > TKL protein kinase superfamily
Child terms with annotated genes: Protein modification > phosphorylation > TKL protein kinase superfamily > LRR-X protein kinase families > protein kinase (LRR-Xa) (6); Protein modification > phosphorylation > TKL protein kinase superfamily > LRR-X protein kinase families > protein kinase (LRR-Xb) (11); Protein modification > phosphorylation > TKL protein kinase superfamily > LRR-X protein kinase families > protein kinase (LRR-Xc) (3)
